Phospholipid metabolism in Methylomonas koyamae

Class: Lipid metabolism. Proteins placed by automatic annotation (unreviewed entries).

Member: acyl phosphate:glycerol-3-phosphate acyltransferase (EC 2.3.1.275). Genes: plsY (A1355_15840, A0A177N0S6)
  an acyl phosphate + sn-glycerol 3-phosphate = a 1-acyl-sn-glycero-3-phosphate + phosphate [RHEA:34075]
Member: phosphate acyltransferase (EC 2.3.1.274). Genes: plsX (A1355_01750, A0A177NYY2)
  a fatty acyl-[ACP] + phosphate = an acyl phosphate + holo-[ACP] [RHEA:42292]
